Organism: Actinotignum schaalii FB123-CNA-2. Proteins placed by automatic annotation (unreviewed entries).

Sub-pathway: phenylpyruvate from prephenate
Step 1 of 1: prephenate dehydratase (EC 4.2.1.51). Genes: pheA (HMPREF9237_00504, S2W5N2)
  prephenate + H(+) = 3-phenylpyruvate + CO2 + H2O [RHEA:21648]

Pathway: L-phenylalanine biosynthesis (amino-acid biosynthesis) in Actinotignum schaalii FB123-CNA-2.
